# Traes_5AS_3D6AA43B5 targets (part 4 of 4)

Organism: Triticum aestivum
Source: PlantRegMap

Genes with the motif in their promoter, continued:
TRAES3BF037800050CFD_g, Traes_4DS_4A4EAD7F3, Traes_3DL_93A1DBE42, EPlTAEG00000009446, EPlTAEG00000000241, Traes_6AL_9C9D677D4, Traes_7AL_DF6CE0963, EPlTAEG00000008826, Traes_3AS_B7271BB4C, Traes_2AS_9CFA03D22, EPlTAEG00000003113, EPlTAEG00000004318, Traes_7DL_7FCED4C851, Traes_1DL_C4E33EB23, Traes_3AL_3E120EB98, TRAES3BF073300160CFD_g, Traes_5AL_000335ABC, Traes_3AL_0AE6F0BD1, Traes_7DL_4380D9B78, Traes_6DL_8F3A2A337, Traes_2DL_F1F48A6641, Traes_4AS_3CF3F424F, Traes_2AL_059407B67, Traes_7DL_A09E2790F
